Furfural degradation in Burkholderia phenoliruptrix BR3459a
Subsystem of Path2Models BMID000000142767, a genome-scale metabolic model of Burkholderia phenoliruptrix BR3459a. It holds 8 reactions and 9 genes.
The model assigns no subsystems; reactions are grouped by the KEGG pathway of their KEGG reaction, so a group may be only a fragment of its pathway. Arrows are two-way because the pipeline did not curate directions.

1. Furfural + H2O + Oxygen <=> 2-Furoate + Hydrogen peroxide
   furfural + H2O + dioxygen <-> 2-furoate + hydrogen peroxide  (intracellular)
   Genes: BUPH_00358 or BUPH_05836

2. 2-Furoate:CoA ligase (AMP-forming), EC 6.2.1.31
   diphosphate(3-) + AMP + 2-furoyl-CoA(4-) <-> CoA + ATP + 2-furoate  (intracellular)
   Genes: BUPH_00360

3. 2,5-Furandicarboxylate <=> 2-Furoate + CO2
   kegg_C20450 <-> 2-furoate + CO(2)  (intracellular)
   Genes: BUPH_00364 or BUPH_00365

4. 2-Furoyl-CoA:(acceptor) 5-oxidoreductase (hydroxylating), EC 1.3.99.8
   H2O + 2-furoyl-CoA(4-) + an oxidized electron acceptor <-> H(+) + AH2 + 5-hydroxy-2-furoyl-CoA(5-)  (intracellular)
   Genes: BUPH_00361 or BUPH_00362 or BUPH_00363

5. 2-Oxoglutaryl-CoA + H2O <=> 2-Oxoglutarate + CoA
   kegg_C20447 + H2O <-> 2-oxoglutarate + CoA  (intracellular)
   Genes: BUPH_00359

6. 5-Hydroxymethyl-2-furaldehyde + H2O + Oxygen <=> 5-Hydroxymethyl-2-furoate + Hydrogen peroxide
   5-hydroxymethylfurfural + H2O + dioxygen <-> kegg_C20448 + hydrogen peroxide  (intracellular)
   Genes: BUPH_00358 or BUPH_05836

7. 5-Hydroxymethyl-2-furoate + Oxygen <=> 5-Formyl-2-furoate + Hydrogen peroxide
   kegg_C20448 + dioxygen <-> kegg_C20449 + hydrogen peroxide  (intracellular)
   Genes: BUPH_00358 or BUPH_05836

8. 5-Formyl-2-furoate + H2O + Oxygen <=> 2,5-Furandicarboxylate + Hydrogen peroxide
   kegg_C20449 + H2O + dioxygen <-> kegg_C20450 + hydrogen peroxide  (intracellular)
   Genes: BUPH_00358 or BUPH_05836